# Sphingolipid metabolism - Vallitalea pronyensis
KEGG pathway vpy00600
Organism: Vallitalea pronyensis (Prokaryotes > Bacteria > Clostridia > Vallitalea)
Genes are placed on KEGG's reference pathway by orthology. The organism may not use every step.
Class: Metabolism > Lipid metabolism

Reactions:
- 3-Dehydrosphinganine => Oxidized ceramide. 3-Dehydrosphinganine + Acyl-CoA <=> Oxidized ceramide + CoA (R13552, EC 2.3.1.-). Catalysed by bacterial ceramide synthase: HZI73_03255.
- Digalactosylceramide => Galactosylceramide. Digalactosylceramide + H2O <=> Galactosylceramide + D-Galactose (R04019, EC 3.2.1.22). Catalysed by alpha-galactosidase: HZI73_23485; alpha-galactosidase: HZI73_08370, HZI73_20735, HZI73_24500.
- Sulfatide => Galactosylceramide. Sulfatide + H2O <=> Galactosylceramide + Sulfate (R04856, EC 3.1.6.1). Catalysed by arylsulfatase: HZI73_07275, HZI73_10800.
- Glucosylceramide => N-Acylsphingosine. Glucosylceramide + H2O <=> D-Glucose + N-Acylsphingosine (R01498, EC 3.2.1.45). Catalysed by glucosylceramidase: HZI73_07590, HZI73_16345; non-lysosomal glucosylceramidase: HZI73_17575.
- Lactosylceramide => Glucosylceramide. Lactosylceramide + H2O <=> Glucosylceramide + D-Galactose (R03355, EC 3.2.1.23). Catalysed by beta-galactosidase: HZI73_00960, HZI73_04530, HZI73_07325, HZI73_07410, HZI73_07885, HZI73_07930, HZI73_08005, HZI73_08060, HZI73_09105, HZI73_14700, HZI73_17815, HZI73_18840, HZI73_20060, HZI73_21315, HZI73_21345, HZI73_23430, HZI73_25500.
- alpha-D-Galactosyl-(1->4)-beta-D-galactosyl-(1->4)-beta-D-glucosyl-(1<->1)-ceramide => Lactosylceramide. alpha-D-Galactosyl-(1->4)-beta-D-galactosyl-(1->4)-beta-D-glucosyl-(1<->1)-ceramide + H2O <=> D-Galactose + Lactosylceramide (R03618, EC 3.2.1.22). Catalysed by alpha-galactosidase: HZI73_23485; alpha-galactosidase: HZI73_08370, HZI73_20735, HZI73_24500.
- D-Glucosylsphingosine => Sphingosine. D-Glucosylsphingosine + H2O <=> D-Glucose + Sphingosine (R13178, EC 3.2.1.45). Catalysed by glucosylceramidase: HZI73_07590, HZI73_16345; non-lysosomal glucosylceramidase: HZI73_17575.
